2-oxoglutarate decarboxylation to succinyl-CoA

Organism: Brassica oleracea var. oleracea
Source: Boleracea_oleraceaCyc enzyme list, placed on PMN pathways by enzyme name (computationally predicted pathway/genome database)

Reaction steps:
1. 2-oxoglutarate + a [2-oxoglutarate dehydrogenase E2 protein] N6-lipoyl-L-lysine + H+ => a [2-oxoglutarate dehydrogenase E2 protein] N6-S-succinyldihydrolipoyl-L-lysine + CO2 (EC 1.2.4.2; 2OXOGLUTDECARB-RXN)
   enzyme: 2-oxoglutarate decarboxylase, encoded by Bo6g069590, Bo3g097740, Bo9g068210
   follows step 3
2. coenzyme A + a [2-oxoglutarate dehydrogenase E2 protein] N6-S-succinyldihydrolipoyl-L-lysine => succinyl-CoA + a [2-oxoglutarate dehydrogenase E2 protein] N6-dihydrolipoyl-L-lysine (EC 2.3.1.61; RXN0-1147)
   enzyme: dihydrolipoyltranssuccinylase, encoded by Bo3g021740, Bo9g119120, Bo6g067480, Bo8g061420, Bo2g041280
3. a [2-oxoglutarate dehydrogenase E2 protein] N6-dihydrolipoyl-L-lysine + NAD+ => a [2-oxoglutarate dehydrogenase E2 protein] N6-lipoyl-L-lysine + NADH + H+ (EC 1.8.1.4; RXN-7716)
   no enzyme is linked to this step in the database

Genes (8): Bo6g069590, Bo3g097740, Bo9g068210, Bo3g021740, Bo9g119120, Bo6g067480, Bo8g061420, Bo2g041280

Identifier: PWY-5084
Synonyms: 2-oxoglutarate dehydrogenase complex; 2-ketoglutarate dehydrogenase complex; 2-oxoglutarate dehydrogenase system; 2-ketoglutarate dehydrogenase system; α-ketoglutarate dehydrogenase system
Pathway class: Respiration
Evidence in the reference record: experimental

Summary (from the reference record of this pathway):
General Information: 2-oxo acid dehydrogenase complexes convert 2-oxo acids to the corresponding acyl-CoA derivatives and produce NADH and CO2 in an irreversible reaction. Five members of this family are known at present, including the pyruvate decarboxylase complex (PDHC, see pyruvate decarboxylation to acetyl CoA), the α-ketoglutarate dehydrogenase complex (OGDHC; this pathway) and the glycine decarboxylase complex (GDHC; see photorespiration). They all function at strategic points in (usually aerobic) catabolic pathways and are subject to stringent control [PMID 9655933]. With the exception of GDHC, the 2-oxo acid dehydrogenase complexes share a common structure. They consist of three main components, namely a 2-oxo acid dehydrogenase (E1), a dihydrolipoamide acyltransferase (E2), and dihydrolipoamide dehydrogenase (E3). In mitochondria, the E1 component is a heterodimer composed of two subunits. E1, which contains a thiamin diphosphate cofactor, catalyzes the binding of the 2-oxo acid to the lipoyl group of E2, which then transfers an acyl group (the nature of the acyl group depends on the particular enzyme) to coenzyme A, forming an acyl-CoA, while reducing the lipoyl group to dihydrolipoyl. E3 then transfers the protons to NAD+, forming NADH and restoring the dihydrolipoyllysine group back to lipoyllysine. The pathway illustrated here presents the reactions catalyzed by the α-ketoglutarate dehydrogenase complex, a key enzyme of the TCA cycle II (plants and fungi). These reactions are summarized by the general reaction 2-oxoglutarate + coenzyme A + NAD+ → succinyl-CoA + CO2 + NADH.
